Pathway: C5-Branched dibasic acid metabolism - Listeria innocua (serotype 6a)
KEGG pathway lin00660
Organism: Listeria innocua (serotype 6a) (Prokaryotes > Bacteria > Bacilli > Listeria)
Derived from the reference map by orthology, which does not show that the pathway is active here.
Class: Metabolism > Carbohydrate metabolism

## Isoleucine biosynthesis, pyruvate => 2-oxobutanoate (module M00535, partly present)
1) Pyruvate => (R)-2-Methylmalate. Reaction R07399. No gene is listed for this step.
2) (R)-2-Methylmalate <=> 2-Methylmaleate. (R)-2-Methylmalate <=> 2-Methylmaleate + H2O (R03896, EC 4.2.1.35). Catalysed by 3-isopropylmalate/(R)-2-methylmalate dehydratase large subunit: leuC; 3-isopropylmalate/(R)-2-methylmalate dehydratase small subunit: leuD.
3) 2-Methylmaleate <=> D-erythro-3-Methylmalate. 2-Methylmaleate + H2O <=> D-erythro-3-Methylmalate (R03898, EC 4.2.1.35). Catalysed by 3-isopropylmalate/(R)-2-methylmalate dehydratase large subunit: leuC; 3-isopropylmalate/(R)-2-methylmalate dehydratase small subunit: leuD.
4) D-erythro-3-Methylmalate <=> 2-Oxobutanoate. 2-Oxobutanoate + CO2 + NADH + H+ <=> D-erythro-3-Methylmalate + NAD+ (R00994, EC 1.1.1.85). Catalysed by 3-isopropylmalate dehydrogenase: leuB.

## Further reactions
Pyruvate => (S)-2-Acetolactate. (S)-2-Acetolactate + CO2 <=> 2 Pyruvate (R00226, EC 2.2.1.6). Catalysed by acetolactate synthase I/II/III large subunit: ilvB, alsS; acetolactate synthase I/III small subunit: ilvN.
(S)-2-Acetolactate => (R)-Acetoin. (S)-2-Acetolactate <=> (R)-Acetoin + CO2 (R02948, EC 4.1.1.5). Catalysed by acetolactate decarboxylase: lin2099.
